Multi-process regulation > Programmed Cell Death (PCD) system > regulatory protein (LSD/LOL)
Solanum lycopersicum, MapMan bin assignment (MapMan store resource 539)

Identifier: 27.2.1
Parent bin: Multi-process regulation > Programmed Cell Death (PCD) system

Genes assigned to this bin (3):
- LOC101248737 (uncharacterized LOC101248737)
- LOC101265799 (protein LSD1)
- LOL1 (protein LOL1)
